EMBL GEMs Isobaculum melis DSM 13760: Cysteine Metabolism
Organism: Isobaculum melis DSM 13760
10 reactions and 8 genes.
The model file names no subsystems; reactions are grouped by the subsystem or pathway that their identifiers have in BiGG, VMH, KEGG or MetaCyc, so a group may be only a fragment of its pathway.

- Cys-Gly + H2O → L-Cysteine + Glycine in the cytosol. Alanyl aminopeptidase (cys-gly) (EC 3.4.13.18), encoded by WP_092651513.1 or WP_092654218.1.
- O-Acetyl-L-serine + Reduced thioredoxin + Thiosulfate ⇌ Acetate + L-Cysteine + H+ + Sulfite + Oxidized thioredoxin in the cytosol. Cysteine synthase  Thiosulfate (EC 2.5.1.47, 2.5.1.49, 4.2.99.8), encoded by WP_092652743.1.
- ATP + GTP + H2O + Sulfate → Adenosine 5'-phosphosulfate + GDP + Phosphate + Diphosphate in the cytosol. Sulfate adenyltransferase (EC 2.7.7.4), encoded by WP_092651833.1.
- Adenosine 5'-phosphosulfate + ATP → ADP + H+ + 3'-Phosphoadenylyl sulfate in the cytosol. Adenylyl-sulfate kinase (EC 2.7.1.25), encoded by WP_092651936.1.
- 3'-Phosphoadenylyl sulfate + Reduced thioredoxin → 2 H+ + Adenosine 3',5'-bisphosphate + Sulfite + Oxidized thioredoxin in the cytosol. Phosphoadenylyl-sulfate reductase (thioredoxin) (EC 1.8.4.8), encoded by WP_092650846.1.
- H2O + Adenosine 3',5'-bisphosphate → AMP + Phosphate in the cytosol. 3',5'-bisphosphate nucleotidase (EC 3.1.3.7), no gene assigned.
- Acetyl-CoA + L-Serine ⇌ O-Acetyl-L-serine + Coenzyme A in the cytosol. Serine O-acetyltransferase (EC 2.3.1.30), encoded by WP_092651901.1.
- O-Acetyl-L-serine + Hydrogen sulfide → Acetate + L-Cysteine + H+ in the cytosol. Cysteine synthase (EC 2.5.1.65), encoded by WP_092652743.1.
- O-Acetyl-L-serine + Hydrogen sulfide → Acetate + L-Cysteine in the cytosol. Cysteine synthase (EC 2.5.1.47, 2.5.1.65), encoded by WP_092652743.1.
- O-Acetyl-L-serine + Thiosulfate → Acetate + S-Sulfo-L-cysteine in the cytosol. O-acetyl-L-serine sulfhydrylase (EC 2.5.1.47), encoded by WP_092652743.1 or WP_092653665.1.